Organism: Pontibacter mucosus. Proteins placed by automatic annotation (unreviewed entries).

Sub-pathway: (S)-malate from fumarate
Step 1 of 1: fumarate hydratase (EC 4.2.1.2). Genes: fumC (C8N40_101272, A0A2T5YSZ8)
  (S)-malate = fumarate + H2O [RHEA:12460]

Sub-pathway: oxaloacetate from (S)-malate (quinone route)
Step 1 of 1: malate dehydrogenase (quinone) (EC 1.1.5.4). Genes: mqo (C8N40_101253, A0A2T5YSY1)
  (S)-malate + a quinone = a quinol + oxaloacetate [RHEA:46012]

Sub-pathway: isocitrate from oxaloacetate
Step 1 of 2: citrate synthase (unknown stereospecificity) (EC 2.3.3.16); citrate (Si)-synthase (EC 2.3.3.1). Genes: C8N40_106112 (A0A2T5YG64)
  oxaloacetate + acetyl-CoA + H2O = citrate + CoA + H(+) [RHEA:16845]
Step 2 of 2: aconitate hydratase (EC 4.2.1.3). Genes: C8N40_1055 (A0A2T5YHD0)
  citrate = D-threo-isocitrate [RHEA:10336]

Sub-pathway: succinate from succinyl-CoA (ligase route)
Step 1 of 1: succinate--CoA ligase (ADP-forming) (EC 6.2.1.5); succinate--CoA ligase (GDP-forming) (EC 6.2.1.4). Genes: sucD (C8N40_11449, A0A2T5Y7G0), sucC (C8N40_106304, A0A2T5YGT3)
  succinate + ATP + CoA = succinyl-CoA + ADP + phosphate [RHEA:17661]
  GTP + succinate + CoA = succinyl-CoA + GDP + phosphate [RHEA:22120]

Pathway: tricarboxylic acid cycle (carbohydrate metabolism) in Pontibacter mucosus.
